Organism: Carica papaya
Source: MapMan bin assignment (PLAZA 5.0)

Genes assigned to this bin (1):
- Cpa.g.sc13.199

MapMan bin: Multi-process regulation > phosphatidylinositol and inositol phosphate system > biosynthesis > inositol phosphate kinase activities > inositol polyphosphate multikinase (IPK2)
Identifier: 27.5.1.5.2
Parent bin: Multi-process regulation > phosphatidylinositol and inositol phosphate system > biosynthesis > inositol phosphate kinase activities
